L-lysine biosynthesis via DAP pathway in Natronomonas pharaonis DSM 2160

Class: Amino-acid biosynthesis. Proteins placed by automatic annotation (unreviewed entries).

Sub-pathway: (S)-tetrahydrodipicolinate from L-aspartate
Step 1 of 4: aspartate kinase (EC 2.7.2.4). Genes: lysC (NP_0550A, A0A1U7ETV6)
  L-aspartate + ATP = 4-phospho-L-aspartate + ADP [RHEA:23776]

Sub-pathway: L-lysine from DL-2,6-diaminopimelate
Step 1 of 1: diaminopimelate decarboxylase (EC 4.1.1.20). Genes: lysA (NP_1646A, A0A1U7EV83)
  meso-2,6-diaminopimelate + H(+) = L-lysine + CO2 [RHEA:15101]
